Organism: Halobacillus karajensis. Proteins placed by automatic annotation (unreviewed entries).

Sub-pathway: L-cysteine from L-serine
Step 1 of 2: serine O-acetyltransferase (EC 2.3.1.30). Genes: cysE (BN983_04096, A0A024PAA3)
  L-serine + acetyl-CoA = O-acetyl-L-serine + CoA [RHEA:24560]
Step 2 of 2: cysteine synthase (EC 2.5.1.47). Genes: cysK_1 (BN983_01470, A0A024P5K5), cysK_2 (BN983_04161, A0A024PAR2)
  O-acetyl-L-serine + hydrogen sulfide = L-cysteine + acetate [RHEA:14829]

Pathway: L-cysteine biosynthesis (amino-acid biosynthesis) in Halobacillus karajensis.
